Organism: Salvia bowleyana
Source: MapMan bin assignment (PLAZA 5.0)

Component ADA2 (1):
SalBow1G1444

Component ADA3 (2):
SalBow6G3158, SalBow6G4596

MapMan bin: RNA biosynthesis > RNA polymerase II-dependent transcription > transcription co-activation > SAGA complex > HAT histone acetyltransferase module
Identifier: 15.3.4.3.1
Parent bin: RNA biosynthesis > RNA polymerase II-dependent transcription > transcription co-activation > SAGA complex
Child terms with annotated genes: RNA biosynthesis > RNA polymerase II-dependent transcription > transcription co-activation > SAGA complex > HAT histone acetyltransferase module > component ADA2 (1); RNA biosynthesis > RNA polymerase II-dependent transcription > transcription co-activation > SAGA complex > HAT histone acetyltransferase module > component ADA3 (2)
